RNA degradation - Herbaspirillum rubrisubalbicans
KEGG pathway hrb03018
Organism: Herbaspirillum rubrisubalbicans (Prokaryotes > Bacteria > Betaproteobacteria > Herbaspirillum)
Derived from the reference map by orthology, which does not show that the pathway is active here.
Class: Genetic Information Processing > Folding, sorting and degradation

[Genes]
  rppH (Hrubri_0349): dinucleoside polyphosphate hydrolase [K08311; EC 3.6.1.-]
  rne (Hrubri_1767): ribonuclease E protein [K08300; EC 3.1.26.12]
  eno (Hrubri_2822): enolase (2-Phosphoglycerate dehydratase) protein [K01689; EC 4.2.1.11]
  pnp (Hrubri_1626): polyribonucleotide nucleotidyltransferase protein [K00962; EC 2.7.7.8]
  rhlE (Hrubri_1589): ATP-dependent RNA helicase protein [K11927; EC 5.6.2.7]
  rhlE (Hrubri_3544): ATP-dependent RNA helicase protein [K11927; EC 5.6.2.7]
  vacB (Hrubri_1743): exoribonuclease RNAse R protein [K12573; EC 3.1.13.1]
  recQ (Hrubri_0491): ATP-dependent DNA helicase protein [K03654; EC 5.6.2.4]
  rho (Hrubri_0727): transcription termination factor Rho protein [K03628]
  dnaK (Hrubri_0585): molecular chaperone protein [K04043]
  groEL (Hrubri_0795): chaperonin GroEL (HSP60) [K04077; EC 5.6.1.7]
  hfq (Hrubri_2970): RNA chaperone Hfq protein [K03666]
  ppk (Hrubri_1070): polyphosphate kinase protein [K00937; EC 2.7.4.1]
  ppk2 (Hrubri_3760): polyphosphate kinase 2 [K22468; EC 2.7.4.34]
  pcnB (Hrubri_0598): tRNA nucleotidyltransferase/poly(A) polymerase protein [K00970; EC 2.7.7.19]
